Xam_Biomass&Xanthan(completed_feb21)_model (davidoctaviobotero/Xpm_metabolic_model): Fatty acid biosynthesis
Organism: Xanthomonas phaseoli pv. manihotis str. CIO151
13 reactions and 18 genes.
The model file names no subsystems; reactions are grouped by the subsystem or pathway that their identifiers have in BiGG, VMH, KEGG or MetaCyc, so a group may be only a fragment of its pathway.

1. Acetyl-CoA carboxylase (biotin-dependent), EC 6.4.1.2
   Acetyl-CoA + Carboxybiotin-carboxyl-carrier protein => Holo-[carboxylase] + Malonyl CoA C24H33N7O19P3S  (cytosol)
   Genes: 1185660.4.peg.1647 and 1185660.4.peg.2620

2. Biotin carboxylase, EC 6.3.4.14, 6.4.1.1
   ADP C10H12N5O10P2 + Carboxybiotin-carboxyl-carrier protein + H+ + Phosphate => ATP C10H12N5O13P3 + Holo-[carboxylase] + Bicarbonate  (cytosol)
   Genes: 1185660.4.peg.3996 and 1185660.4.peg.3996 and 1185660.4.peg.513 and 1185660.4.peg.511

3. HACDp, EC 1.1.1.211, 1.1.1.35
   3-Oxoacyl-CoA + H+ + NADH <=> (S)-3-Hydroxyacyl-CoA + NAD+  (cytosol)
   Genes: 1185660.4.peg.2234 or 1185660.4.peg.1548

4. 3-oxoacyl-[acyl-carrier-protein] reductase (n-C4:0), EC 1.1.1.100, 2.3.1.-, 2.3.1.85
   Acetoacetyl-ACP + H+ + NADPH <=> (R)-3-Hydroxybutanoyl-[acyl-carrier protein] + NADP+  (cytosol)
   Genes: 1185660.4.peg.401 or 1185660.4.peg.409 or 1185660.4.peg.1143 or 1185660.4.peg.4522 or 1185660.4.peg.3578 or 1185660.4.peg.1112 or 1185660.4.peg.3753

5. Fatty acyl ACP synthase  n C140ACP   mitochondrial
   ACP + CO2 + H2O + Myristoyl-ACP (n-C14:0ACP) + 2 NADP+ => Dodecanoyl-ACP (n-C12:0ACP) + 2 H+ + Malonyl-[acyl-carrier protein] + 2 NADPH  (cytosol)
   Genes: unknown gene

6. dodecanoyl-[acyl-carrier-protein]:malonyl-[acyl-carrier-protein], EC 2.3.1.179, 2.3.1.180, 2.3.1.41
   Dodecanoyl-ACP (n-C12:0ACP) + Malonyl-[acyl-carrier protein] => 3-Oxotetradecanoyl-[acyl-carrier protein] + ACP + CO2  (cytosol)
   Genes: ((1185660.4.peg.1140 or 1185660.4.peg.2283) and 1185660.4.peg.1145) or 1185660.4.peg.3695

7. (3R)-3-Hydroxytetradecanoyl-[acyl-carrier-protein]:NADP+, EC 1.1.1.100, 2.3.1.85, 2.3.1.86
   3-Oxotetradecanoyl-[acyl-carrier protein] + NADPH <=> (R)-3-Hydroxytetradecanoyl-[acyl-carrier protein] + NADP+  (cytosol)
   Genes: 1185660.4.peg.3578 or 1185660.4.peg.1143 or 1185660.4.peg.4522 or 1185660.4.peg.401 or 1185660.4.peg.409 or 1185660.4.peg.1112 or 1185660.4.peg.3753

8. Octanoyl-[acyl-carrier protein]:malonyl-[acyl-carrier-protein], EC 2.3.1.179, 2.3.1.180, 2.3.1.41
   Malonyl-[acyl-carrier protein] + Octanoyl-ACP (n-C8:0ACP) => 3-Oxodecanoyl-[acyl-carrier protein] + ACP + CO2  (cytosol)
   Genes: ((1185660.4.peg.1140 or 1185660.4.peg.2283) and 1185660.4.peg.1145) or 1185660.4.peg.3695

9. Tetradecanoyl-[acyl-carrier protein]:malonyl-[acyl-carrier-protein], EC 2.3.1.179, 2.3.1.180, 2.3.1.41
   Malonyl-[acyl-carrier protein] + Myristoyl-ACP (n-C14:0ACP) => 3-Oxohexadecanoyl-[acyl-carrier protein] + ACP + CO2  (cytosol)
   Genes: ((1185660.4.peg.2283 or 1185660.4.peg.1140) and 1185660.4.peg.1145) or 1185660.4.peg.3695

10. (3R)-3-Hydroxypalmitoyl-[acyl-carrier-protein]:NADP+ oxidoreductase, EC 1.1.1.100, 2.3.1.85, 2.3.1.86
   3-Oxohexadecanoyl-[acyl-carrier protein] + NADPH <=> R-3-hydroxypalmitoyl-[acyl-carrier protein] + NADP+  (cytosol)
   Genes: 1185660.4.peg.1112 or 1185660.4.peg.3753 or 1185660.4.peg.3578 or 1185660.4.peg.409 or 1185660.4.peg.401 or 1185660.4.peg.4522 or 1185660.4.peg.1143

11. butyryl-[acyl-carrier protein]:malonyl-[acyl-carrier-protein], EC 2.3.1.179, 2.3.1.180, 2.3.1.41
   Butyryl-ACP (n-C4:0ACP) + Malonyl-[acyl-carrier protein] => 3-Oxohexanoyl-[acyl-carrier protein] + ACP + CO2  (cytosol)
   Genes: (1185660.4.peg.1145 and (1185660.4.peg.1140 or 1185660.4.peg.2283)) or 1185660.4.peg.3695

12. Acyl-[acyl-carrier-protein]:malonyl-[acyl-carrier-protein], EC 2.3.1.179, 2.3.1.180, 2.3.1.41
   Acetyl-ACP + Malonyl-[acyl-carrier protein] => ACP + Acetoacetyl-ACP + CO2  (cytosol)
   Genes: (1185660.4.peg.1145 and (1185660.4.peg.1140 or 1185660.4.peg.2283)) or 1185660.4.peg.3695

13. Decanoyl-[acyl-carrier protein]:malonyl-[acyl-carrier-protein], EC 2.3.1.179, 2.3.1.180, 2.3.1.41
   Decanoyl-ACP (n-C10:0ACP) + Malonyl-[acyl-carrier protein] => 3-Oxododecanoyl-[acyl-carrier protein] + ACP + CO2  (cytosol)
   Genes: (1185660.4.peg.1145 and (1185660.4.peg.1140 or 1185660.4.peg.2283)) or 1185660.4.peg.3695

Genes: 1185660.4.peg.401, 1185660.4.peg.409, 1185660.4.peg.1143, 1185660.4.peg.4522, 1185660.4.peg.3578, 1185660.4.peg.1112, 1185660.4.peg.3753, 1185660.4.peg.1647, 1185660.4.peg.2620, 1185660.4.peg.3996, 1185660.4.peg.513, 1185660.4.peg.511, 1185660.4.peg.2234, 1185660.4.peg.1548, 1185660.4.peg.1140, 1185660.4.peg.2283, 1185660.4.peg.1145, 1185660.4.peg.3695